One subsystem of Gut microbiome atlas model msp_1557, a genome-scale metabolic model of unclassified Eggerthellaceae (metagenomic species pangenome msp_1557): 7 reactions.
The model file names no subsystems; reactions are grouped by the subsystem or pathway that their identifiers have in BiGG, VMH, KEGG or MetaCyc, so a group may be only a fragment of its pathway.

- 2-Oxoglutarate + L-Tyrosine <=> L-Glutamate + p-hydroxyphenylpyruvate in the cytosol. L-Tyrosine:2-oxoglutarate aminotransferase (EC 2.6.1.1, 2.6.1.1, 2.6.1.9, 2.6.1.5, 2.6.1.57, 2.6.1.9), no gene assigned.
- S-Adenosyl-L-methionine + 2-Octaprenyl-6-methoxy-1,4-benzoquinone => S-Adenosyl-homocysteine + H+ + 2-Octaprenyl-3-methyl-6-methoxy-1,4-benzoquinone in the cytosol. rxn03397 (EC 2.1.1.-), no gene assigned.
- 1-4-Dihydroxy-2-naphthoate + Phytyl diphosphate => CO2 + PPi + H+ + Demethylphylloquinone in the cytosol. rxn04673 (EC 2.5.1.-), no gene assigned.
- S-Adenosyl-L-methionine + Demethylphylloquinone => S-Adenosyl-homocysteine + H+ + Vitamin K1 in the cytosol. rxn04674 (EC 2.1.1.-), no gene assigned.
- S-Adenosyl-L-methionine + H+ + 2dmmq7 => S-Adenosyl-homocysteine + mql7 in the cytosol. s-adenosylmethione:2-demethylmenaquinol methyltransferase (EC 2.1.1.-), no gene assigned.
- S-Adenosyl-L-methionine + 2-Methyl-6-phytylquinol => S-Adenosyl-homocysteine + H+ + 2,3-Dimethyl-5-phytylquinol in the cytosol. rxn07332 (EC 2.1.1.-, 2.1.1.295), no gene assigned.
- 2-Succinyl-5-enolpyruvyl-6-hydroxy-3-cyclohexene-1-carboxylate => Pyruvate + SHCHC in the cytosol. 2-succinyl-6-hydroxy-2,4-cyclohexadiene-1-carboxylate synthase (EC 4.2.99.20), no gene assigned.

Subsystem: Ubiquinone and other terpenoid-quinone biosynthesis